Pathway: Sesquiterpenoid and triterpenoid biosynthesis - Halogeometricum borinquense
KEGG pathway hbo00909
Organism: Halogeometricum borinquense (Prokaryotes > Archaea > Methanobacteriota > Halogeometricum)
Projected from a reference pathway through KEGG orthologs, so not all of it need apply to this organism.
Class: Metabolism > Metabolism of terpenoids and polyketides

[Reactions]
- trans,trans-Farnesyl diphosphate => Presqualene diphosphate. 2 trans,trans-Farnesyl diphosphate <=> Diphosphate + Presqualene diphosphate (R00702, EC 2.5.1.21). Catalysed by farnesyl-diphosphate farnesyltransferase: Hbor_21020.
- Presqualene diphosphate => Squalene. Presqualene diphosphate + NADPH + H+ <=> Diphosphate + Squalene + NADP+ (R02872, EC 2.5.1.21). Catalysed by farnesyl-diphosphate farnesyltransferase: Hbor_21020.
